Ascorbate and aldarate metabolism - Petromyzon marinus (sea lamprey)
KEGG pathway pmrn00053
Organism: Petromyzon marinus (sea lamprey) (Eukaryotes > Animals > other Vertebrates > Jawless fishes)
Derived from the reference map by orthology, which does not show that the pathway is active here.
Class: Metabolism > Carbohydrate metabolism

## Ascorbate biosynthesis, animals, glucose-1P => ascorbate (module M00129, complete in this genome)
(1) D-Glucose 1-phosphate => UDP-glucose. UTP + D-Glucose 1-phosphate <=> Diphosphate + UDP-glucose (R00289, EC 2.7.7.9). Catalysed by UTP--glucose-1-phosphate uridylyltransferase: 116947883, UGP2 (116953835).
(2) UDP-glucose => UDP-glucuronate. UDP-glucose + H2O + 2 NAD+ <=> UDP-glucuronate + 2 NADH + 2 H+ (R00286, EC 1.1.1.22). Catalysed by UDPglucose 6-dehydrogenase: UGDH (116942870), 116955750.
(3) UDP-glucuronate <=> beta-D-Glucuronoside. UDP-glucuronate + ROH <=> UDP + beta-D-Glucuronoside (R01383, EC 2.4.1.17). Catalysed by glucuronosyltransferase: 116944298, 116948781, 116948796, 116948803, 116957477, 116957478, 116957488.
(4) beta-D-Glucuronoside => D-Glucuronate. H2O + beta-D-Glucuronoside <=> D-Glucuronate + Alcohol (R01478, EC 3.2.1.31). Catalysed by beta-glucuronidase: GUSB (116939184).
(5) D-Glucuronate <=> L-Gulonate. L-Gulonate + NADP+ <=> D-Glucuronate + NADPH + H+ (R01481, EC 1.1.1.2). Catalysed by alcohol dehydrogenase (NADP+): AKR1A1 (116948962).
(6) L-Gulonate <=> L-Gulono-1,4-lactone. L-Gulono-1,4-lactone + H2O <=> L-Gulonate (R02933, EC 3.1.1.17). Catalysed by gluconolactonase: RGN (116955676).
(7) L-Gulono-1,4-lactone => Ascorbate. L-Gulono-1,4-lactone + Oxygen <=> L-xylo-Hexulonolactone + Hydrogen peroxide (R03184, EC 1.1.3.8). Catalysed by L-gulonolactone oxidase: 116941749. Then: Ascorbate <=> L-xylo-Hexulonolactone (R00647). Non-enzymatic. Alternatively: L-Gulono-1,4-lactone + Oxygen <=> Ascorbate + Hydrogen peroxide (R10053, EC 1.1.3.8). Catalysed by L-gulonolactone oxidase: 116941749.

## UDP-GlcA biosynthesis, myo-inositol => GlcA => UDP-GlcA (module M00994, partly present)
(1) myo-Inositol => D-Glucuronate. myo-Inositol + Oxygen <=> D-Glucuronate + H2O (R01184, EC 1.13.99.1). Catalysed by inositol oxygenase: MIOX (116939980).
(2) D-Glucuronate <=> D-Glucuronate 1-phosphate. ATP + D-Glucuronate <=> ADP + D-Glucuronate 1-phosphate (R01476, EC 2.7.1.43). Catalysed by glucuronokinase: 116943161.
(3) D-Glucuronate 1-phosphate => UDP-glucuronate. Reaction R01381. No gene is listed for this step.

## Further reactions
  L-Galactose => L-Galactono-1,4-lactone. L-Galactose + NAD+ <=> L-Galactono-1,4-lactone + NADH + H+ (R07675, EC 1.1.1.122). Catalysed by D-threo-aldose 1-dehydrogenase: HSD17B14 (116944461).
  UDP-glucuronate => D-Glucuronate. UDP-glucuronate + H2O <=> UDP + D-Glucuronate (R08615, EC 2.4.1.17). Catalysed by glucuronosyltransferase: 116944298, 116948781, 116948796, 116948803, 116957477, 116957478, 116957488.
  D-Glucuronolactone <=> D-Glucarate. D-Glucuronolactone + NAD+ + 2 H2O <=> D-Glucarate + NADH + H+ (R02957, EC 1.2.1.3). Catalysed by aldehyde dehydrogenase (NAD+): 116936860, 116937977, 116939079, ALDH16A1 (116944424), 116958558; aldehyde dehydrogenase family 9 member A1: ALDH9A1 (116944976); aldehyde dehydrogenase family 7 member A1: ALDH7A1 (116941999).
  2,5-Dioxopentanoate <=> 2-Oxoglutarate. 2,5-Dioxopentanoate + NADP+ + H2O <=> 2-Oxoglutarate + NADPH + H+ (R00264, EC 1.2.1.3). Catalysed by aldehyde dehydrogenase (NAD+): 116936860, 116937977, 116939079, ALDH16A1, 116958558.

## Modules complete in this genome
  Ascorbate biosynthesis, animals, glucose-1P => ascorbate (M00129)
